MapMan bin: Protein homeostasis > ubiquitin-proteasome system > 26S proteasome > 19S regulatory particle > non-ATPase components > regulatory component RPN5
Species: Ceratophyllum demersum
Database: MapMan bin assignment (PLAZA 5.0)
Identifier: 19.2.5.2.2.4
Parent bin: Protein homeostasis > ubiquitin-proteasome system > 26S proteasome > 19S regulatory particle > non-ATPase components

Genes assigned to this bin (2):
- CDE06G2150
- CDE02G4573
